Organism: Serratia symbiotica str. Tucson. Proteins placed by automatic annotation (unreviewed entries).

Sub-pathway: putrescine from agmatine
Step 1 of 1: agmatinase (EC 3.5.3.11). Genes: speB (SSYM_0725, E9CKN8)
  agmatine + H2O = urea + putrescine [RHEA:13929]

Pathway: putrescine biosynthesis via agmatine pathway (amine and polyamine biosynthesis) in Serratia symbiotica str. Tucson.
